Methionine biosynthesis II

Organism: Citrullus lanatus
Source: Plant Reactome R-CLA-1119400; GO: L-methionine biosynthetic process (GO:0071265)

Inferred computationally, by protein orthology, from the curated rice pathway; names of forms and residue numbers follow that pathway's proteins.

Part of: Amino acid biosynthesis

Steps, following the curated links (steps without a link are placed after those that make their inputs):

Reaction 1: cystathionine beta-lyase
Inputs: H2O + CYSTA
Outputs: L-homocysteine + NH3 + PYR
Takes place in: plastid stroma
Catalyst: aminotransferase (LOC_OS11G35040.1) [cytosol]
Where:
  CYSTA = cystathionine
  PYR = pyruvate
  aminotransferase (LOC_OS11G35040.1) = any of Cla023356, Cla021934
Followed by: step 2, step 3

Reaction 2: 5-methyltetrahydropteroyltriglutamate--homocysteine S-methyltransferase
Inputs: LHCYS + 5-methyltetrahydropteroyltri-L-glutamate
Outputs: L-Met + tetrahydropteroyltri-L-glutamate
Takes place in: cytosol
Catalyst: Homologues of 5-methyltetrahydropteroyltriglutamate--homocysteine methyltransferase (LOC_OS12G42876.1), 5-methyltetrahydropteroyltriglutamate-homocysteine S-methyltransferase activity (EC 2.1.1.14)
Where:
  LHCYS = L-homocysteine
  5-methyltetrahydropteroyltri-L-glutamate = 5-methyltetrahydropteroyltri-L-glutamic acid
  L-Met = L-methionine zwitterion
  tetrahydropteroyltri-L-glutamate = tetrahydropteroyltri-L-glutamic acid
  Homologues of 5-methyltetrahydropteroyltriglutamate--homocysteine methyltransferase (LOC_OS12G42876.1) = any of Cla017148, Cla002903, Cla011095
Leads on, in another pathway, to: Methionine adenosyltransferase (in Methionine salvage pathway)

Reaction 3: S-methyl-L-methionine+L-homocysteine->L-methionine
Inputs: LHCYS + SMM
Outputs: L-Met
Takes place in: cytosol
Catalyst: homocysteine S-methyltransferase, S-adenosylmethionine-homocysteine S-methyltransferase activity (EC 2.1.1.10)
Where:
  SMM = S-methyl-L-methionine zwitterion
  homocysteine S-methyltransferase = any of Cla020396, Homologues of homocysteine S-methyltransferase protein (LOC_OS12G41390.1)
  Homologues of homocysteine S-methyltransferase protein (LOC_OS12G41390.1) = any of Cla007521, Cla014785
Follows, from another pathway: Methionine S-methyltransferase (in S-methylmethionine cycle)
Leads on, in another pathway, to: Methionine S-methyltransferase (in S-methylmethionine cycle)

Reaction 4: homoserine kinase
Inputs: homoserine + ATP
Outputs: O-phospho-L-homoserine + ADP
Takes place in: plastid stroma
Catalyst: Cla015737 [cytosol], homoserine kinase activity (EC 2.7.1.39)
Where:
  homoserine = L-homoserine
Follows, from another pathway: homoserine dehydrogenase (in Homoserine biosynthesis)
Leads on, in another pathway, to: threonine synthase (in Threonine biosynthesis from homoserine)

Reaction 5: homocysteine S-methyltransferase
Inputs: LHCYS + AdoMet
Outputs: AdoHcy + L-Met
Takes place in: cytosol
Catalyst: homocysteine S-methyltransferase
Where:
  AdoMet = S-adenosyl-L-methionine zwitterion
  AdoHcy = S-adenosyl-L-homocysteine zwitterion

Participating genes (9): Cla002903, Cla007521, Cla011095, Cla014785, Cla015737, Cla017148, Cla020396, Cla021934, Cla023356